Organism: Brachypodium stacei
Source: PlantRegMap
Method: promoter scan with the factor's binding motif, no further support

Genes with the motif in their promoter (309):
Brast01G003100, Brast01G004600, Brast01G008600, Brast01G010500, Brast01G018300, Brast01G031100, Brast01G049900, Brast01G071600, Brast01G073200, Brast01G073600, Brast01G087500, Brast01G100600, Brast01G107900, Brast01G119100, Brast01G120300, Brast01G145700, Brast01G173400, Brast01G206200, Brast01G225300, Brast01G230900, Brast01G242500, Brast01G259700, Brast01G265300, Brast01G271000, Brast01G283900,
Brast01G285900, Brast01G307900, Brast01G327400, Brast01G337700, Brast01G343000, Brast01G352200, Brast01G364700, Brast01G365000, Brast01G382400, Brast01G385500, Brast01G392000, Brast01G400600, Brast01G404000, Brast01G405800, Brast01G411300, Brast02G005600, Brast02G005700, Brast02G009600, Brast02G026800, Brast02G036300, Brast02G036400, Brast02G069200, Brast02G074400, Brast02G081400, Brast02G084100,
Brast02G100100, Brast02G109700, Brast02G120000, Brast02G121000, Brast02G140800, Brast02G183000, Brast02G184700, Brast02G199100, Brast02G211200, Brast02G225900, Brast02G232600, Brast02G257500, Brast02G261700, Brast02G265800, Brast02G271300, Brast02G272600, Brast02G272700, Brast02G286300, Brast02G298900, Brast02G299500, Brast02G299600, Brast02G323900, Brast02G327700, Brast02G327800, Brast02G328400,
Brast02G332600, Brast02G340500, Brast02G347300, Brast02G347700, Brast02G352800, Brast02G360400, Brast02G367100, Brast02G377300, Brast03G015500, Brast03G015700, Brast03G016400, Brast03G019400, Brast03G040100, Brast03G044300, Brast03G046200, Brast03G055000, Brast03G072100, Brast03G072200, Brast03G077400, Brast03G103700, Brast03G111800, Brast03G111900, Brast03G120700, Brast03G121100, Brast03G127100,
Brast03G128400, Brast03G153300, Brast03G165000, Brast03G174200, Brast03G177300, Brast03G204500, Brast03G204600, Brast03G206000, Brast03G217600, Brast03G217700, Brast03G220300, Brast03G241300, Brast03G257400, Brast03G312800, Brast04G032800, Brast04G035600, Brast04G038600, Brast04G061900, Brast04G064300, Brast04G064800, Brast04G077000, Brast04G079300, Brast04G092900, Brast04G138100, Brast04G156700,
Brast04G161300, Brast04G175500, Brast04G215400, Brast04G220800, Brast04G230700, Brast04G231600, Brast04G233300, Brast04G241100, Brast04G251300, Brast04G262900, Brast04G263200, Brast04G278200, Brast04G279100, Brast04G284800, Brast04G287900, Brast04G294500, Brast04G301400, Brast04G305100, Brast04G307200, Brast04G315100, Brast04G327600, Brast05G026900, Brast05G027300, Brast05G046800, Brast05G052100,
Brast05G060400, Brast05G065400, Brast05G073700, Brast05G078200, Brast05G094700, Brast05G094800, Brast05G110800, Brast05G114200, Brast05G117400, Brast05G128500, Brast05G128600, Brast05G135900, Brast05G194200, Brast05G206400, Brast05G209700, Brast05G213700, Brast05G222600, Brast05G223000, Brast05G233000, Brast05G238100, Brast05G248300, Brast05G251800, Brast05G252600, Brast05G260300, Brast05G263700,
Brast05G265300, Brast05G276100, Brast05G297500, Brast05G299900, Brast06G001100, Brast06G018800, Brast06G025100, Brast06G048000, Brast06G048500, Brast06G053500, Brast06G066200, Brast06G070500, Brast06G072500, Brast06G073900, Brast06G075000, Brast06G086500, Brast06G101900, Brast06G122400, Brast06G129400, Brast06G134000, Brast06G167000, Brast06G168000, Brast06G169000, Brast06G169500, Brast06G173100,
Brast06G176400, Brast06G186800, Brast06G190900, Brast06G193300, Brast06G196900, Brast06G197100, Brast06G234300, Brast06G247800, Brast07G002200, Brast07G021500, Brast07G026100, Brast07G027700, Brast07G050200, Brast07G058100, Brast07G059100, Brast07G073000, Brast07G091100, Brast07G094400, Brast07G094900, Brast07G102000, Brast07G102900, Brast07G104500, Brast07G120700, Brast07G134700, Brast07G169600,
Brast07G180200, Brast07G182800, Brast07G197900, Brast07G200800, Brast07G218800, Brast08G002400, Brast08G003900, Brast08G009300, Brast08G036800, Brast08G038500, Brast08G047600, Brast08G048000, Brast08G048100, Brast08G052400, Brast08G060900, Brast08G065400, Brast08G075500, Brast08G077400, Brast08G093500, Brast08G098500, Brast08G121600, Brast08G128900, Brast08G141200, Brast08G143800, Brast08G143900,
Brast08G152000, Brast08G158800, Brast08G176400, Brast08G192000, Brast08G212900, Brast08G216600, Brast08G217700, Brast08G221900, Brast08G228400, Brast08G240500, Brast08G249000, Brast09G001200, Brast09G004900, Brast09G010600, Brast09G013600, Brast09G028000, Brast09G033500, Brast09G063900, Brast09G066200, Brast09G074100, Brast09G086400, Brast09G093700, Brast09G103000, Brast09G104700, Brast09G122000,
Brast09G153300, Brast09G185600, Brast09G190100, Brast09G216000, Brast09G223400, Brast09G238200, Brast09G240300, Brast09G256300, Brast09G260000, Brast09G265100, Brast09G267000, Brast09G267900, Brast10G003900, Brast10G007200, Brast10G008200, Brast10G011300, Brast10G030700, Brast10G034200, Brast10G058700, Brast10G063500, Brast10G063900, Brast10G068200, Brast10G077400, Brast10G108700, Brast10G112700,
Brast10G146400, Brast10G154700, Brast10G165400, Brast10G166600, Brast10G175300, Brast10G178300, Brast10G180800, Brast10G193200, Brast10G194900

Regulon: Brast02G292100 targets
